Thiamine metabolism - Levilactobacillus namurensis
KEGG pathway lna00730
Organism: Levilactobacillus namurensis (Prokaryotes > Bacteria > Bacilli > Levilactobacillus)
The steps and any description are KEGG's general ones. This genome's genes are matched to them by orthology.
Class: Metabolism > Metabolism of cofactors and vitamins

[Thiamine salvage pathway, HMP/HET => TMP (module M00899, complete in this genome)]
1. 5-(2-Hydroxyethyl)-4-methylthiazole => 4-Methyl-5-(2-phosphooxyethyl)thiazole. ATP + 5-(2-Hydroxyethyl)-4-methylthiazole <=> ADP + 4-Methyl-5-(2-phosphooxyethyl)thiazole (R04448, EC 2.7.1.50). Catalysed by hydroxyethylthiazole kinase: thiM (RIN67_02180).
2. New starting compound: 4-Amino-5-hydroxymethyl-2-methylpyrimidine => 4-Amino-2-methyl-5-(phosphooxymethyl)pyrimidine. ATP + 4-Amino-5-hydroxymethyl-2-methylpyrimidine <=> ADP + 4-Amino-2-methyl-5-(phosphooxymethyl)pyrimidine (R03471, EC 2.7.1.49). Catalysed by hydroxymethylpyrimidine/phosphomethylpyrimidine kinase: thiD (RIN67_02185), thiD (RIN67_03220).
3. 4-Amino-2-methyl-5-(phosphooxymethyl)pyrimidine => 4-Amino-5-hydroxymethyl-2-methylpyrimidine diphosphate. ATP + 4-Amino-2-methyl-5-(phosphooxymethyl)pyrimidine <=> ADP + 4-Amino-5-hydroxymethyl-2-methylpyrimidine diphosphate (R04509, EC 2.7.4.7). Catalysed by hydroxymethylpyrimidine/phosphomethylpyrimidine kinase: thiD.
4. 4-Amino-5-hydroxymethyl-2-methylpyrimidine diphosphate + 4-Methyl-5-(2-phosphooxyethyl)thiazole => Thiamin monophosphate. 4-Amino-5-hydroxymethyl-2-methylpyrimidine diphosphate + 4-Methyl-5-(2-phosphooxyethyl)thiazole <=> Diphosphate + Thiamin monophosphate (R03223, EC 2.5.1.3). Catalysed by thiamine-phosphate pyrophosphorylase: thiE (RIN67_02190), thiE (RIN67_06300).

[Thiamine biosynthesis, prokaryotes, AIR (+ DXP/tyrosine) => TMP/TPP (module M00127, partly present)]
1. Sulfur-carrier protein => Adenylyl-[sulfur-carrier protein]. Sulfur-carrier protein + ATP <=> Adenylyl-[sulfur-carrier protein] + Diphosphate (R07459, EC 2.7.7.73). Catalysed by sulfur carrier protein ThiS adenylyltransferase: thiF (RIN67_06290).
2. Adenylyl-[sulfur-carrier protein] => Thiocarboxy-[sulfur-carrier protein]. [Enzyme]-S-sulfanylcysteine + Adenylyl-[sulfur-carrier protein] + Reduced acceptor <=> AMP + Thiocarboxy-[sulfur-carrier protein] + [Enzyme]-cysteine + Acceptor (R07461, EC 2.8.1.4). Catalysed by tRNA uracil 4-sulfurtransferase: thiI (RIN67_04865).
3. New starting compound: L-Tyrosine => Iminoglycine. Reaction R10246. No gene is listed for this step.
4. 1-Deoxy-D-xylulose 5-phosphate + Iminoglycine + Thiocarboxy-[sulfur-carrier protein] => 2-[(2R,5Z)-2-Carboxy-4-methylthiazol-5(2H)-ylidene]ethyl phosphate. 1-Deoxy-D-xylulose 5-phosphate + Iminoglycine + Thiocarboxy-[sulfur-carrier protein] <=> 2-[(2R,5Z)-2-Carboxy-4-methylthiazol-5(2H)-ylidene]ethyl phosphate + Sulfur-carrier protein + 2 H2O (R10247, EC 2.8.1.10). Catalysed by thiazole synthase: RIN67_06285.
5. 2-[(2R,5Z)-2-Carboxy-4-methylthiazol-5(2H)-ylidene]ethyl phosphate => 2-(2-Carboxy-4-methylthiazol-5-yl)ethyl phosphate. Reaction R09977. No gene is listed for this step.
6. New starting compound: Aminoimidazole ribotide => 4-Amino-2-methyl-5-(phosphooxymethyl)pyrimidine. Reaction R03472. No gene is listed for this step.
7. 4-Amino-2-methyl-5-(phosphooxymethyl)pyrimidine => 4-Amino-5-hydroxymethyl-2-methylpyrimidine diphosphate. Reaction R04509 (thiD), as in step 3 of module M00899.
8. 4-Amino-5-hydroxymethyl-2-methylpyrimidine diphosphate + 2-(2-Carboxy-4-methylthiazol-5-yl)ethyl phosphate => Thiamin monophosphate. 4-Amino-5-hydroxymethyl-2-methylpyrimidine diphosphate + 2-(2-Carboxy-4-methylthiazol-5-yl)ethyl phosphate <=> Thiamin monophosphate + Diphosphate + CO2 (R10712, EC 2.5.1.3). Catalysed by thiamine-phosphate pyrophosphorylase: thiE.
9. Thiamin monophosphate => Thiamin diphosphate. Reaction R00617. No gene is listed for this step.

[Further reactions]
* Thiamin monophosphate => Thiamine. Thiamin monophosphate + H2O <=> Thiamine + Orthophosphate (R02135, EC 3.1.3.100). Catalysed by ribosome biogenesis GTPase / thiamine phosphate phosphatase: rsgA (RIN67_05855).
* Thiamine => Thiamin diphosphate. ATP + Thiamine <=> AMP + Thiamin diphosphate (R00619, EC 2.7.6.2). Catalysed by thiamine pyrophosphokinase: RIN67_05865.
* Thiamin diphosphate => Thiamin monophosphate. Thiamin diphosphate + H2O <=> Thiamin monophosphate + Orthophosphate (R00615, EC 3.6.1.-). Catalysed by ribosome biogenesis GTPase / thiamine phosphate phosphatase: rsgA.
* Thiamin diphosphate => Thiamin triphosphate. Thiamin diphosphate + ADP <=> Thiamin triphosphate + AMP (R11319, EC 2.7.4.3). Catalysed by adenylate kinase: RIN67_04535.
* Thiamine => 4-Amino-5-hydroxymethyl-2-methylpyrimidine + 5-(2-Hydroxyethyl)-4-methylthiazole. Thiamine + H2O <=> 4-Amino-5-hydroxymethyl-2-methylpyrimidine + 5-(2-Hydroxyethyl)-4-methylthiazole + H+ (R02133, EC 3.5.99.2). Catalysed by thiaminase (transcriptional activator TenA): tenA (RIN67_03660).
* 4-Amino-5-aminomethyl-2-methylpyrimidine => 4-Amino-5-hydroxymethyl-2-methylpyrimidine. 4-Amino-5-aminomethyl-2-methylpyrimidine + H2O <=> 4-Amino-5-hydroxymethyl-2-methylpyrimidine + Ammonia (R09993, EC 3.5.99.2). Catalysed by thiaminase (transcriptional activator TenA): tenA.
* [Enzyme]-cysteine + L-Cysteine => [Enzyme]-S-sulfanylcysteine. [Enzyme]-cysteine + L-Cysteine <=> [Enzyme]-S-sulfanylcysteine + L-Alanine (R07460, EC 2.8.1.7). Catalysed by cysteine desulfurase: RIN67_04860, RIN67_07900.

[Modules complete in this genome]
* Thiamine salvage pathway, HMP/HET => TMP (M00899)
